AGORA2 Brachyspira aalborgi PC2777IV: Cholesterol metabolism
Organism: Brachyspira aalborgi PC2777IV
3 reactions and 2 genes.

1. Dimethylallyltranstransferase, EC 2.5.1.1
   Dimethylallyl diphosphate + Isopentenyl diphosphate -> Geranyl diphosphate + Diphosphate  (cytosol)
   Genes: Brachyspira_aalborgi_PC2777IV__.RAST.CDS.1927 and unknown genes
   Rhea 22411; KEGG R01658; MetaNetX MNXR97512

2. Geranyltranstransferase, EC 2.5.1.10
   Geranyl diphosphate + Isopentenyl diphosphate -> Farnesyl diphosphate + Diphosphate  (cytosol)
   Genes: unknown genes and Brachyspira_aalborgi_PC2777IV__.RAST.CDS.1927
   Rhea 19364; KEGG R02003; MetaNetX MNXR99634

3. Farnesyltranstransferase (Trans, Trans, Cis-Geranylgeranyl Diphosphate-Generating), EC 2.5.1.-
   Farnesyl diphosphate + Isopentenyl diphosphate -> Diphosphate + trans,trans,cis-Geranylgeranyl diphosphate  (cytosol)
   Genes: Brachyspira_aalborgi_PC2777IV__.RAST.CDS.585
   MetaNetX MNXR99666